Vegetative structure development

Organism: Eragrostis tef
Source: Plant Reactome R-ETE-9031670; GO: developmental vegetative growth (GO:0080186)

Inferred computationally, by protein orthology, from the curated rice pathway; names of forms and residue numbers follow that pathway's proteins.

Part of: Growth and developmental processes
Child pathways:
- Root structure development

Members (sub-pathways included) (73): Et_10B_003965, Et_1A_005565, Et_1A_005833, Et_1A_006179, Et_1A_006185, Et_1A_006626, Et_1A_008253, Et_1A_008940, Et_1A_009339, Et_1B_009864, Et_1B_010724, Et_1B_011074, Et_1B_011470, Et_1B_013646, Et_1B_013796, Et_1B_014294, Et_2A_016372, Et_2A_018252, Et_2A_018610, Et_2A_018642, Et_2B_020427, Et_2B_022295, Et_2B_022694, Et_2B_022714, Et_3A_024358, Et_3A_025010, Et_3A_025300, Et_3A_025361, Et_3A_025478, Et_3A_025644, Et_3A_025654, Et_3A_025758, Et_3A_026026, Et_3A_026900, Et_3A_027069, Et_3B_029392, Et_3B_029686, Et_3B_029737, Et_3B_029829, Et_3B_029995, Et_3B_030005, Et_3B_030010, Et_3B_030124, Et_3B_030397, Et_3B_030471, Et_3B_031284, Et_4A_033165, Et_4A_033230, Et_4A_033763, Et_4A_035020, Et_4B_037343, Et_4B_037394, Et_4B_037911, Et_4B_039172, Et_4B_040076, Et_5A_041093, Et_5A_041217, Et_5A_041572, Et_6A_047823, Et_6B_048736, Et_7A_050700, Et_7A_050707, Et_7A_052329, Et_7B_055268, Et_7B_055273, Et_8A_058083, Et_8B_060443, Et_9A_061704, Et_9A_062208, Et_9A_062689, Et_9B_064280, Et_9B_064768, Et_9B_065244